Menaquinone biosynthesis in Melghirimyces algeriensis

Class: Quinol/quinone metabolism. Proteins placed by automatic annotation (unreviewed entries).

Sub-pathway: menaquinol from 1,4-dihydroxy-2-naphthoate
Step 1 of 2: 1,4-dihydroxy-2-naphthoate polyprenyltransferase (EC 2.5.1.74). Genes: menA (SAMN06264849_11217, A0A521F104)
  an all-trans-polyprenyl diphosphate + 1,4-dihydroxy-2-naphthoate + H(+) = a 2-demethylmenaquinol + CO2 + diphosphate [RHEA:26478]
Step 2 of 2: demethylmenaquinone methyltransferase (EC 2.1.1.163). Genes: menG (SAMN06264849_101570, A0A521B699)
  a 2-demethylmenaquinol + S-adenosyl-L-methionine = a menaquinol + S-adenosyl-L-homocysteine + H(+) [RHEA:42640]

Not placed at a step:
Member: o-succinylbenzoate synthase (EC 4.2.1.113). Genes: menC (SAMN06264849_1125, A0A521F0L6)
  (1R,6R)-6-hydroxy-2-succinyl-cyclohexa-2,4-diene-1-carboxylate = 2-succinylbenzoate + H2O [RHEA:10196]
Member: o-succinylbenzoate--CoA ligase (EC 6.2.1.26). Genes: menE (SAMN06264849_1126, A0A521F0R6)
  2-succinylbenzoate + ATP + CoA = 2-succinylbenzoyl-CoA + AMP + diphosphate [RHEA:17009]
Member: isochorismate synthase (EC 5.4.4.2). Genes: menF (SAMN06264849_11216, A0A521F173)
  chorismate = isochorismate [RHEA:18985]
Member: 2-succinyl-5-enolpyruvyl-6-hydroxy-3-cyclohexene-1-carboxylic-acid synthase (EC 2.2.1.9). Genes: menD (SAMN06264849_11215, A0A521F0X1)
  isochorismate + 2-oxoglutarate + H(+) = 5-enolpyruvoyl-6-hydroxy-2-succinyl-cyclohex-3-ene-1-carboxylate + CO2 [RHEA:25593]
Member: 2-succinyl-6-hydroxy-2,4-cyclohexadiene-1-carboxylate synthase (EC 4.2.99.20). Genes: menH (SAMN06264849_11214, A0A521F0U1)
  5-enolpyruvoyl-6-hydroxy-2-succinyl-cyclohex-3-ene-1-carboxylate = (1R,6R)-6-hydroxy-2-succinyl-cyclohexa-2,4-diene-1-carboxylate + pyruvate [RHEA:25597]
Member: 1,4-dihydroxy-2-naphthoyl-CoA synthase (EC 4.1.3.36). Genes: menB (SAMN06264849_11213, A0A521F0S6)
  2-succinylbenzoyl-CoA + H(+) = 1,4-dihydroxy-2-naphthoyl-CoA + H2O [RHEA:26562]
